Organism: Homo sapiens
Evidence: text mining, prediction, high-throughput screens or automatic expansion of pathway diagrams; not curated as such by hand

Text-mined or predicted regulation:
Transcription factors without a cited paper, each regulates transcription of [this gene product]: CTCF, EGR1, HNF4A, MITF, STAT1 [PAZAR, DoRothEA confidence D]; E2F4 [ARACNe-GTEx, PAZAR, DoRothEA confidence D]; ETS1 [ENCODE-proximal, PAZAR, DoRothEA confidence D]; GABPA [ENCODE-proximal]; SIX5 [ENCODE-proximal, ReMap, DoRothEA confidence D]; SREBF1 [ReMap, DoRothEA confidence D]; THAP11 [HOCOMOCO, ReMap, DoRothEA confidence C]

Target: ZSCAN22
Identifier: P10073
Protein name: Zinc finger and SCAN domain-containing protein 22